# Taurine and hypotaurine metabolism - Umezawaea sp. Da 62-37
KEGG pathway ume00430
Organism: Umezawaea sp. Da 62-37 (Prokaryotes > Bacteria > Actinomycetota > Umezawaea)
Genes are placed on KEGG's reference pathway by orthology. The organism may not use every step.
Class: Metabolism > Metabolism of other amino acids

[Reactions]
  Acetyl phosphate <=> Acetate. ATP + Acetate <=> ADP + Acetyl phosphate (R00315, EC 2.7.2.1). Catalysed by acetate kinase: RM788_03830.
  L-Glutamate => 2-Oxoglutarate. L-Glutamate + NAD+ + H2O <=> 2-Oxoglutarate + Ammonia + NADH + H+ (R00243, EC 1.4.1.2). Catalysed by glutamate dehydrogenase: RM788_34155.
  Taurine => 5-L-Glutamyl-taurine. (5-L-Glutamyl)-peptide + Taurine <=> Peptide + 5-L-Glutamyl-taurine (R01687, EC 2.3.2.2). Catalysed by gamma-glutamyltranspeptidase / glutathione hydrolase: RM788_25410, ggt (RM788_39520).
  Taurine => Aminoacetaldehyde + Sulfite. Taurine + 2-Oxoglutarate + Oxygen <=> Sulfite + Aminoacetaldehyde + Succinate + CO2 (R05320, EC 1.14.11.17). Catalysed by taurine dioxygenase: RM788_08040.
  L-Alanine <=> Pyruvate. L-Alanine + NAD+ + H2O <=> Pyruvate + Ammonia + NADH + H+ (R00396, EC 1.4.1.1). Catalysed by alanine dehydrogenase: ald (RM788_20190).

[Compounds on the reference map, across all species]
Pyruvate; Acetyl-CoA; L-Glutamate; 2-Oxoglutarate; Acetate; L-Alanine; Acetaldehyde; Sulfite; L-Cysteine; Acetyl phosphate; Taurine; L-Cysteate; Hypotaurine; Sulfoacetaldehyde; 3-Sulfino-L-alanine; Cysteamine; Taurocyamine; N-Phosphotaurocyamine; Taurocholate; 2-Hydroxyethanesulfonate; 5-L-Glutamyl-taurine; Aminoacetaldehyde; Sulfoacetate; Sulfoacetyl-CoA

[Related pathways]
  Cysteine and methionine metabolism; Cyanoamino acid metabolism; Glutathione metabolism; Pyruvate metabolism; Sulfur metabolism
